A KEGG organism pathway
Organism: Xanthomonas medicagonis (Prokaryotes > Bacteria > other Gammaproteobacteria > Xanthomonas)
Derived from the reference map by orthology, which does not show that the pathway is active here.
Only part of this genome's gene assignments is listed here.

[Reaction sequence 1]
1. L-Glutamate => N-Acetyl-L-glutamate. Acetyl-CoA + L-Glutamate <=> CoA + N-Acetyl-L-glutamate (R00259, EC 2.3.1.1). Catalysed by bifunctional N-acetylglutamate synthase/kinase: AB3X07_13490.
2. N-Acetyl-L-glutamate => N-Acetyl-L-glutamate 5-phosphate. ATP + N-Acetyl-L-glutamate <=> ADP + N-Acetyl-L-glutamate 5-phosphate (R02649, EC 2.7.2.8). Catalysed by bifunctional N-acetylglutamate synthase/kinase: AB3X07_13490.
3. N-Acetyl-L-glutamate 5-phosphate => N-Acetyl-L-glutamate 5-semialdehyde. N-Acetyl-L-glutamate 5-semialdehyde + Orthophosphate + NADP+ <=> N-Acetyl-L-glutamate 5-phosphate + NADPH + H+ (R03443, EC 1.2.1.38). Catalysed by N-acetyl-gamma-glutamyl-phosphate reductase: argC (AB3X07_13480).
4. N-Acetyl-L-glutamate 5-semialdehyde => N-Acetylornithine. N-Acetylornithine + 2-Oxoglutarate <=> N-Acetyl-L-glutamate 5-semialdehyde + L-Glutamate (R02283, EC 2.6.1.11). Catalysed by acetylornithine/N-succinyldiaminopimelate aminotransferase: AB3X07_05055.
5. N-Acetylornithine + Carbamoyl phosphate => N-Acetyl-L-citrulline. Carbamoyl phosphate + N-Acetylornithine <=> Orthophosphate + N-Acetyl-L-citrulline (R07245, EC 2.1.3.9). Catalysed by N-acetylornithine carbamoyltransferase: AB3X07_13510.
6. N-Acetyl-L-citrulline => L-Citrulline. N-Acetyl-L-citrulline + H2O <=> Acetate + L-Citrulline (R09107, EC 3.5.1.16). Catalysed by acetylornithine deacetylase: AB3X07_13495.
7. L-Citrulline + L-Aspartate => N-(L-Arginino)succinate. ATP + L-Citrulline + L-Aspartate <=> AMP + Diphosphate + N-(L-Arginino)succinate (R01954, EC 6.3.4.5). Catalysed by argininosuccinate synthase: AB3X07_13505.
8. N-(L-Arginino)succinate => L-Arginine + Fumarate. N-(L-Arginino)succinate <=> Fumarate + L-Arginine (R01086, EC 4.3.2.1). Catalysed by argininosuccinate lyase: argH (AB3X07_13475).

[Reaction sequence 2 (genes listed for only part of it)]
1. Ammonia => L-Glutamine. ATP + L-Glutamate + Ammonia <=> ADP + Orthophosphate + L-Glutamine (R00253, EC 6.3.1.2). Catalysed by glutamine synthetase: glnA (AB3X07_01335), AB3X07_14700, AB3X07_14710.
2. L-Glutamine => Carbamoyl phosphate. 2 ATP + L-Glutamine + HCO3- + H2O <=> 2 ADP + Orthophosphate + L-Glutamate + Carbamoyl phosphate (R00575, EC 6.3.5.5). Catalysed by carbamoyl-phosphate synthase large subunit: carB (AB3X07_12010); carbamoyl-phosphate synthase small subunit: carA (AB3X07_12020).
3. Carbamoyl phosphate => L-Citrulline. Reaction R01398.
4. L-Citrulline => N-(L-Arginino)succinate. Reaction R01954 (AB3X07_13505), as in step 7 of reaction sequence 1.
5. N-(L-Arginino)succinate => L-Arginine. Reaction R01086 (argH), as in step 8 of reaction sequence 1.
6. L-Arginine => CO2 + Ammonia. L-Arginine + 2 H2O <=> L-Ornithine + CO2 + 2 Ammonia (R13308, EC 3.5.3.27). Catalysed by arginine dihydrolase: AB3X07_09065.

[Further reactions]
* N-Acetylornithine => L-Ornithine. N-Acetylornithine + H2O <=> Acetate + L-Ornithine (R00669, EC 3.5.1.16). Catalysed by acetylornithine deacetylase: AB3X07_13495.
* L-Arginine => L-Ornithine + Urea. L-Arginine + H2O <=> L-Ornithine + Urea (R00551, EC 3.5.3.1). Catalysed by arginase: rocF (AB3X07_21640).
* L-Glutamate <=> Ammonia. L-Glutamate + NAD+ + H2O <=> 2-Oxoglutarate + Ammonia + NADH + H+ (R00243, EC 1.4.1.2). Catalysed by glutamate dehydrogenase: AB3X07_09575.
* L-Glutamine => Ammonia. L-Glutamine + H2O <=> L-Glutamate + Ammonia (R00256, EC 6.3.5.5). Catalysed by carbamoyl-phosphate synthase large subunit: carB; carbamoyl-phosphate synthase small subunit: carA.
* 2-Oxoglutarate => L-Glutamate. L-Alanine + 2-Oxoglutarate <=> Pyruvate + L-Glutamate (R00258, EC 2.6.1.2). Catalysed by alanine-synthesizing transaminase: AB3X07_04645.

This pathway is Arginine biosynthesis - Xanthomonas medicagonis.
KEGG pathway xmd00220
Class: Metabolism > Amino acid metabolism

[Modules complete in this genome]
* Ornithine biosynthesis, glutamate => ornithine (M00028)
* Arginine biosynthesis, glutamate => acetylcitrulline => arginine (M00845)
